Organism: Aquilegia oxysepala
Source: MapMan bin assignment (PLAZA 5.0)

Genes assigned to this bin (9):
Aqoxy3G00078 Aqoxy6G02862 Aqoxy7G03008 Aqoxy3G00074 Aqoxy5G01963 Aqoxy4G01342 Aqoxy7G03009 Aqoxy6G02863 Aqoxy2G01130

MapMan bin: Protein modification > phosphorylation > TKL protein kinase superfamily > receptor-like protein kinase (RLCK-Os)
Identifier: 18.4.1.45
Parent bin: Protein modification > phosphorylation > TKL protein kinase superfamily
